mRNA decay by 5' to 3' exoribonuclease

Organism: Gallus gallus
Source: Reactome R-GGA-430039; GO: nuclear-transcribed mRNA catabolic process, deadenylation-dependent decay (GO:0000288)

Inferred computationally, by protein orthology, from the curated human pathway; names of forms and residue numbers follow that pathway's proteins.

PMID: 19239894, 15475613, 20584987, 17245413, 14749774, 16141059, 11283721

Parent pathway: Deadenylation-dependent mRNA decay

Steps in order:

1. Lsm1-7 Complex binds deadenylated mRNA
Inputs: Lsm1-7 Complex + mature mRNA (eukaryotic, capped and deadenylated)
Outputs: Deadenylated mRNA:Lsm1-7 Complex
Compartment: cytosol
Where:
  Lsm1-7 Complex = complex of LSM3, LSM1, LSM4, LSM5, PATL1, Ghost homologue of LSM2, Ghost homologue of LSM7, LSM6
  Deadenylated mRNA:Lsm1-7 Complex = complex of Lsm1-7 Complex, mature mRNA (eukaryotic, capped and deadenylated)
PMID: 15711010, 19279404, 15231747, 19239894, 16051491, 15475613, 17245413, 14749774, 16141059, 11283721
Follows, from another pathway: PARN deadenylates mRNA (in Deadenylation of mRNA); CCR4-NOT complex deadenylates mRNA (in Deadenylation of mRNA)
Next: step 2

2. DCP1-DCP2 complex decaps mRNA
Inputs: H2O + Deadenylated mRNA:Lsm1-7 Complex
Outputs: Decapped mRNA:LSM1-7 Complex + 7-MeGDP
Compartment: cytosol
Catalyst: DCP1-DCP2 Decapping Complex, RNA exonuclease activity, producing 5'-phosphomonoesters (active unit: DCP2) (EC 3.1.13)
Where:
  Decapped mRNA:LSM1-7 Complex = complex of decapped mRNA with 5' monophosphate, Lsm1-7 Complex
  7-MeGDP = 7-methylguanosine
  DCP1-DCP2 Decapping Complex = complex of DCP2, EDC3, DCP1B, DCP1A, EDC4, DDX6
PMID: 12923261, 17245413, 12417715, 16141059, 12218187, 19061636, 16246173, 19239894, 12486012, 15475613, 14749774, 15085179, 18039849, 11283721

Genes (12): DCP1A, DCP1B, DCP2, DDX6, EDC3, EDC4, LSM1, LSM3, LSM4, LSM5, LSM6, PATL1